Organism: Amborella trichopoda
Source: MapMan bin assignment (PLAZA 5.0)

Subunit alpha (1):
ATR0665G224

Subunit beta (1):
ATR1126G046

MapMan bin: Amino acid metabolism > degradation > branched-chain amino acid > leucine > methylcrotonoyl-CoA carboxylase heterodimer
Identifier: 4.2.7.5.1
Parent bin: Amino acid metabolism > degradation > branched-chain amino acid > leucine
Child terms with annotated genes: Amino acid metabolism > degradation > branched-chain amino acid > leucine > methylcrotonoyl-CoA carboxylase heterodimer > subunit alpha (1); Amino acid metabolism > degradation > branched-chain amino acid > leucine > methylcrotonoyl-CoA carboxylase heterodimer > subunit beta (1)
